# Exopolysaccharide biosynthesis - Anaeromyxobacter dehalogenans 2CP-1
KEGG pathway acp00543
Organism: Anaeromyxobacter dehalogenans 2CP-1 (Prokaryotes > Bacteria > Myxococcota > Anaeromyxobacter)
The steps and any description are KEGG's general ones. This genome's genes are matched to them by orthology.
Class: Metabolism > Glycan biosynthesis and metabolism

Extracellular polysaccharides or exopolysaccharides (EPS) are diverse macromolecules synthesized by microorganisms and secreted into the surrounding environment. Major parts of biofilms for bacterial communities are formed by exopolysaccharides, such as colonic acid, alginate, Psl polysaccharide, poly-N-acetyl-glucosamine and vibrio polysaccharide. Other examples of EPSs include amylovoran and stewartan in plant-pathogenic bacteria, as well as industrially used xanthan.

Genes:
- A2cp1_3117: glycosyl transferase family 2 [K11936; EC 2.4.1.-]
- A2cp1_2676: Serine O-acetyltransferase [K00640; EC 2.3.1.30]
